Protein homeostasis > ubiquitin-proteasome system > N-degron pathways > Arg/N-degron pathway > N-terminal modification > Nt-glutamine amidase (NTAQ)
Chenopodium quinoa, MapMan bin assignment (PLAZA 5.0)

Identifier: 19.2.1.2.1.3
Parent bin: Protein homeostasis > ubiquitin-proteasome system > N-degron pathways > Arg/N-degron pathway > N-terminal modification

Genes assigned to this bin (2):
- AUR62024453
- LOC110707290 (protein N-terminal glutamine amidohydrolase-like)
